7,8-dihydroneopterin triphosphate biosynthesis in Hymenobacter sedentarius

Class: Cofactor biosynthesis. Proteins placed by automatic annotation (unreviewed entries).

Sub-pathway: 7,8-dihydroneopterin triphosphate from GTP
Step 1 of 1: GTP cyclohydrolase I (EC 3.5.4.16). Genes: folE (AUC43_09870, A0A0U4AB11)
  GTP + H2O = 7,8-dihydroneopterin 3'-triphosphate + formate + H(+) [RHEA:17473]
